EMBL GEMs Bradyrhizobium icense LMTR 13: genome-scale metabolic model of Bradyrhizobium icense LMTR 13
Built automatically with CarveMe from the RefSeq genome (Machado et al. 2018, PMID 30192979).

The model has 1926 reactions, 1357 metabolites and 1151 genes. Metabolites by compartment: cytosol 957, periplasm 223, extracellular space 177.
The model file names no subsystems; reactions are grouped by the subsystem or pathway that their identifiers have in BiGG, VMH, KEGG or MetaCyc, so a group may be only a fragment of its pathway.

Subsystems (reactions, genes):
- Exchange and demand reactions: 180, 0
- Cofactor and Prosthetic Group Biosynthesis: 149, 145
- Transport, Inner Membrane: 142, 113
- Glycerophospholipid metabolism: 124, 19
- Alternate Carbon Metabolism: 112, 119
- Cell Envelope Biosynthesis: 112, 62
- Nucleotide Salvage Pathway: 97, 67
- Transport, Outer Membrane Porin: 90, 4
- Transport: 64, 68
- Membrane Lipid Metabolism: 59, 48
- Lipopolysaccharide Biosynthesis / Recycling: 47, 24
- Arginine and proline metabolism: 42, 36
- Inorganic Ion Transport and Metabolism: 41, 42
- Murein Recycling: 31, 30
- Transport, extracellular: 29, 22
- Oxidative Phosphorylation: 25, 33
- PHAs Metabolism: 24, 4
- Reactions with no subsystem: 24, 18
- Transport, Outer Membrane: 23, 6
- Purine and Pyrimidine Biosynthesis: 23, 24
- Aromatic Compounds Degradation, B Ketoadipate pathway: 21, 19
- Tyrosine, Tryptophan, and Phenylalanine Metabolism: 20, 36
- Glycolysis / Gluconeogenesis: 20, 30
- Valine, leucine, and isoleucine metabolism: 19, 27
- Methionine Metabolism: 17, 19
- Lysine metabolism: 16, 9
- Amino acids and related molecules: 16, 13
- Folate Metabolism: 15, 16
- Histidine metabolism: 15, 19
- Pentose phosphate pathway: 14, 14
- Cysteine Metabolism: 13, 29
- Threonine and Lysine Metabolism: 13, 24
- Aromatic Compound degradation: 12, 8
- Glycine and Serine Metabolism: 11, 18
- Carbohydrates and related molecules: 11, 7
- Murein Biosynthesis: 11, 9
- Pyruvate metabolism: 10, 16
- Citric Acid Cycle: 10, 13
- Nitrogen metabolism: 10, 19
- 4 hydroxyphenylacetate catabolism: 8, 7
- Phosphate and sulfur: 8, 2
- Amino Acid Metabolism: 7, 6
- Alanine and Aspartate Metabolism: 7, 14
- Anaplerotic Reactions: 7, 8
- Tyrosine metabolism: 6, 7
- Energy Metabolism: 6, 8
- Lipids: 5, 2
- Methylglyoxal Metabolism: 5, 6
- Putative Transporters: 5, 2
- Valine, leucine and isoleucine degradation: 5, 4
- Central Metabolism: 5, 9
- Glutamate metabolism: 5, 14
- Vitamins and Cofactor Biosynthesis: 4, 4
- Nucleotides: 4, 3
- Sulfur metabolism: 4, 4
- Other Amino Acid Metabolism: 4, 5
- Fatty acid activation: 4, 5
- Fatty Acid Metabolism: 4, 0
- Glyoxylate and dicarboxylate metabolism: 4, 9
- NAD Metabolism: 4, 2
- Fatty Acid Degradation: 3, 6
- Propanoate metabolism: 3, 8
- Lysine biosynthesis: 3, 2
- Nucleotide Metabolism: 3, 3
- TCA cycle: 3, 4
- Glycine, serine and threonine metabolism: 3, 3
- Aromatic Compounds Degradation, Toluene Pathway: 3, 2
- Membrane bioenergetics: 3, 2
- Purine metabolism: 3, 0
- Pyrimidine catabolism: 3, 2
- Fructose and mannose metabolism: 3, 5
- Glyoxylate Metabolism: 3, 5
- Glycine, serine, alanine, and threonine metabolism: 3, 3
- Glycerolipid metabolism: 2, 4
- Redox Metabolism: 2, 2
- Butanoate metabolism: 2, 3
- Folate biosynthesis: 2, 1
- Riboflavin metabolism: 2, 2
- Calvin cycle/Pentose phosphate pathway: 2, 1
- Glutathione metabolism: 2, 3
- Biomass and maintenance functions: 2, 2
- Gluconeogenesis: 2, 3
- Respiration: 2, 2
- Nucleotides and nucleic acids: 2, 3
- Ubiquinone and other terpenoid-quinone biosynthesis: 1, 0
- Benzoate degradation: 1, 4
- Urea cycle and metabolism of amino groups: 1, 1
- Pyruvate Met: 1, 1
- Transport of unknown mechanism: 1, 0
- Coenzymes and prosthetic groups: 1, 1
- Stickland Reaction: 1, 1
- Starch metabolism: 1, 1
- Urea cycle/amino group metabolism: 1, 2
- Alternate Carbon and Nitrogen source, Amines and Polyamines Metabolism: 1, 1
- Methane metabolism: 1, 3
- Wood Ljungadhl Pathway: 1, 1
- Photosynthesis: 1, 0
- Glycolysis: 1, 2
- Galactose metabolism: 1, 0
- One carbon pool by folate: 1, 1
- Membrane Metabolism: 1, 0
- Glycogen Metabolism: 1, 1
- Terpenoid backbone biosynthesis: 1, 2
- Channel-type facilitator: 1, 5
- Laminarine Metabolism: 1, 1
- Polyprenyl Metabolism: 1, 1
- Inositol phosphate metabolism: 1, 1
- 1 2 Propanediol Catabolism: 1, 1
- Inositol Metabolism: 1, 1
- Nicotinate and nicotinamide metabolism: 1, 1
- Other: 1, 0
- Photorespiration/Glyoxylate Degredation: 1, 2
- Aromatic Acid Breakdown: 1, 1
- Vitamin B6 metabolism: 1, 1
- Carbon fixation: 1, 2
- Secondary transporters: 1, 0
- Alanine, aspartate and glutamate metabolism: 1, 2
- Oxidoreduction of electron transfer metabolites: 1, 1
- SUCC transport: 1, 1
- Lipopolysaccharide biosynthesis: 1, 0
- Cofactor and Prosthetic Group Metabolism: 1, 5
- ATP-driven transport: 1, 5
- Tryptophan metabolism: 1, 5
- Aminosugar metabolism: 1, 1
- UREA CYCLE: 1, 7
- Transport, ABC system: 1, 5

Biomass reaction Biomass reaction: 0.000215957 10-Formyltetrahydrofolate + 0.497466 L-Alanine + 0.000215957 S-Adenosyl-L-methionine + 0.286451 L-Arginine + 0.233442 L-Asparagine + 0.233442 L-Aspartate + 52.4155 ATP + 0.00504062 Calcium + 0.00504062 Chloride + 0.000557809 Coenzyme A + 9.68419e-05 Co2+ + 0.129292 CTP + 0.000686609 Cu2+ + 0.0886878 L-Cysteine + 0.0253397 DATP + 0.0261638 DCTP + 0.0261638 DGTP + 0.0253397 DTTP + 0.000215957 Flavin adenine dinucleotide oxidized + 0.00650293 Fe2+ + 0.00756142 Fe3+ + 0.254849 L-Glutamine + 0.254849 L-Glutamate + 0.59329 Glycine + 0.208303 GTP + 47.0666 H2O + 0.0917461 L-Histidine + 0.281354 L-Isoleucine + 0.189029 Potassium + 0.436303 L-Leucine + 0.332324 L-Lysine + 0.148832 L-Methionine + 0.00840103 Magnesium + 0.000215957 5,10-Methylenetetrahydrofolate + 0.000669178 Mn2+ + 9.68419e-05 Menaquinol 8 + 0.00177318 Nicotinamide adenine dinucleotide + 0.000432883 Nicotinamide adenine dinucleotide phosphate + 0.179414 L-Phenylalanine + 0.214074 L-Proline + 0.000215957 Pyridoxal 5'-phosphate + 0.000215957 Riboflavin + 0.208977 L-Serine + 0.004201 Sulfate + 0.000215957 5,6,7,8-Tetrahydrofolate + 0.000215957 Thiamine diphosphate + 0.245675 L-Threonine + 0.0550478 L-Tryptophan + 0.133541 L-Tyrosine + 0.0968419 Undecaprenyl-diphospho-N-acetylmuramoyl-(N-acetylglucosamine)-L-ala-D-glu-meso-2,6-diaminopimeloyl-D-ala-D-ala + 0.139553 UTP + 0.409798 L-Valine + 0.000330231 Zinc => 52.2462 ADP + 52.2462 H+ + 52.242 Phosphate + 0.749462 Diphosphate